Base excision repair - Cryptococcus depauperatus
KEGG pathway cdep03410
Organism: Cryptococcus depauperatus (Eukaryotes > Fungi > Basidiomycetes > Tremellomycetes)
Derived from the reference map by orthology, which does not show that the pathway is active here.
Class: Genetic Information Processing > Replication and repair

[Genes]
* L203_103763 (91087973): DNA-3-methyladenine glycosylase II [K01247; EC 3.2.2.21]
* L203_106202 (91090410): DNA polymerase epsilon subunit 1 [K02324; EC 2.7.7.7]
* L203_106376 (91090584): DNA polymerase epsilon subunit 2 [K02325; EC 2.7.7.7]
* L203_104359 (91088569): DNA polymerase epsilon subunit 3 [K02326; EC 2.7.7.7]
* L203_104487 (91088697): DNA polymerase delta subunit 1 [K02327; EC 2.7.7.7]
* L203_104209 (91088419): DNA polymerase delta subunit 2 [K02328]
* L203_104187 (91088397): DNA polymerase gamma 1 [K02332; EC 2.7.7.7]
* L203_100630 (91084845): DNA polymerase delta subunit 3 [K03504]
* L203_105673 (91089882): DNA polymerase delta subunit 4 [K03505]
* L203_105208 (91089417): DNA polymerase epsilon subunit 4 [K03506; EC 2.7.7.7]
* L203_103367 (91087578): A/G-specific adenine glycosylase [K03575; EC 3.2.2.31]
* L203_104869 (91089078): uracil-DNA glycosylase [K03648; EC 3.2.2.27]
* L203_100488 (91084704): N-glycosylase/DNA lyase [K03660; EC 3.2.2.-, 4.2.99.18]
* L203_101714 (91085927): flap endonuclease-1 [K04799; EC 3.1.-.-]
* L203_100307 (91084523): proliferating cell nuclear antigen [K04802]
* L203_104851 (91089060): bifunctional polynucleotide phosphatase/kinase [K08073; EC 3.1.3.32, 2.7.1.78]
* L203_102310 (91086522): formamidopyrimidine-DNA glycosylase [K10563; EC 3.2.2.23, 4.2.99.18]
* L203_101600 (91085813): DNA ligase 1 [K10747; EC 6.5.1.1, 6.5.1.6, 6.5.1.7]
* L203_106204 (91090412): replication factor C subunit 1 [K10754]
* L203_101471 (91085684): replication factor C subunit 2/4 [K10755]
* L203_102369 (91086581): replication factor C subunit 2/4 [K10755]
* L203_101845 (91086057): replication factor C subunit 3/5 [K10756]
* L203_106024 (91090232): replication factor C subunit 3/5 [K10756]
* L203_102393 (91086605): AP endonuclease 1 [K10771; EC 3.1.11.2]
* L203_102548 (91086760): AP endonuclease 1 [K10771; EC 3.1.11.2]
* L203_105206 (91089415): endonuclease III [K10773; EC 3.2.2.-, 4.2.99.18]
* L203_100203 (91084419): tyrosyl-DNA phosphodiesterase 1 [K10862; EC 3.1.4.-]
* L203_105532 (91089741): aprataxin [K10863; EC 3.6.1.70, 3.6.1.71, 3.6.1.72]
* L203_103179 (91087390): thymine-DNA glycosylase [K20813; EC 3.2.2.29]
